Organism: Microbulbifer marinus. Proteins placed by automatic annotation (unreviewed entries).

Sub-pathway: FAD from FMN
Step 1 of 1: FAD synthase (EC 2.7.7.2); riboflavin kinase (EC 2.7.1.26). Genes: SAMN05216562_3303 (A0A1H4BJ52)
  FMN + ATP + H(+) = FAD + diphosphate [RHEA:17237]
  riboflavin + ATP = FMN + ADP + H(+) [RHEA:14357]

Pathway: FAD biosynthesis (cofactor biosynthesis) in Microbulbifer marinus.
